CDP-diacylglycerol biosynthesis in Drosophila erecta

Class: Phospholipid metabolism. Proteins placed by automatic annotation (unreviewed entries).

Sub-pathway: CDP-diacylglycerol from sn-glycerol 3-phosphate
Step 3 of 3: phosphatidate cytidylyltransferase (EC 2.7.7.41). Genes: Dere\GG14472 (Dere_GG14472, B3NF51), Dere\GG16880 (Dere_GG16880, B3P3P5)
  a 1,2-diacyl-sn-glycero-3-phosphate + CTP + H(+) = a CDP-1,2-diacyl-sn-glycerol + diphosphate [RHEA:16229]
